MapMan bin: RNA processing > RNA surveillance > exosome complex > associated co-factor activities
Species: Sorghum bicolor
Database: MapMan bin assignment (PLAZA 5.0)
Identifier: 16.4.1.2
Parent bin: RNA processing > RNA surveillance > exosome complex
Child terms with annotated genes: RNA processing > RNA surveillance > exosome complex > associated co-factor activities > exoribonuclease (RRP6L) (4); RNA processing > RNA surveillance > exosome complex > associated co-factor activities > exoribonuclease (Dis3/RRP44) (1); RNA processing > RNA surveillance > exosome complex > associated co-factor activities > Nuclear Exosome Targeting (NEXT) activation complex (5); RNA processing > RNA surveillance > exosome complex > associated co-factor activities > RNA degradation surveillance factor (SOP1) (1); RNA processing > RNA surveillance > exosome complex > associated co-factor activities > poly(A) RNA polymerase (TRF4) (1); RNA processing > RNA surveillance > exosome complex > associated co-factor activities > SUPERKILLER (SKI) regulation complex (5); RNA processing > RNA surveillance > exosome complex > associated co-factor activities > regulatory cofactor (RST1) (1); RNA processing > RNA surveillance > exosome complex > associated co-factor activities > regulatory cofactor (RIPR) (1)

RNA processing > RNA surveillance > exosome complex > associated co-factor activities > exoribonuclease (RRP6L) (4):
LOC8057787, LOC8067368, LOC8080529, LOC8080744

RNA processing > RNA surveillance > exosome complex > associated co-factor activities > exoribonuclease (Dis3/RRP44) (1):
- LOC8085691 (exosome complex exonuclease RRP44 homolog A)

RNA processing > RNA surveillance > exosome complex > associated co-factor activities > Nuclear Exosome Targeting (NEXT) activation complex (5):
LOC8078772 LOC110430206 LOC110433766 LOC8068899 LOC8067882

RNA processing > RNA surveillance > exosome complex > associated co-factor activities > RNA degradation surveillance factor (SOP1) (1):
LOC8083496

RNA processing > RNA surveillance > exosome complex > associated co-factor activities > poly(A) RNA polymerase (TRF4) (1):
- LOC8067999 (non-canonical poly(A) RNA polymerase PAPD5)

RNA processing > RNA surveillance > exosome complex > associated co-factor activities > SUPERKILLER (SKI) regulation complex (5):
LOC8062834 LOC8070186 LOC8071103 LOC8076091 LOC8085873

RNA processing > RNA surveillance > exosome complex > associated co-factor activities > regulatory cofactor (RST1) (1):
- LOC8078488 (protein RST1)

RNA processing > RNA surveillance > exosome complex > associated co-factor activities > regulatory cofactor (RIPR) (1):
- LOC8063597 (uncharacterized LOC8063597)
